Organism: Hyphomicrobium denitrificans ATCC 51888. Proteins placed by automatic annotation (unreviewed entries).

Sub-pathway: 7,8-dihydroneopterin triphosphate from GTP
Step 1 of 1: GTP cyclohydrolase I (EC 3.5.4.16). Genes: folE (Hden_2720, D8JTW8), folE (Hden_1786, D8JYY7)
  GTP + H2O = 7,8-dihydroneopterin 3'-triphosphate + formate + H(+) [RHEA:17473]

Pathway: 7,8-dihydroneopterin triphosphate biosynthesis (cofactor biosynthesis) in Hyphomicrobium denitrificans ATCC 51888.
